Organism: Desulfurococcus amylolyticus 1221n, genome GCF_000020905.1 (Crenarchaeota); 2 of 6 orthologous groups of one pathway present.

- GdhA, Glutamate dehydrogenase (COG0334; EC 1.4.1.2;EC 1.4.1.4): DKAM_RS07095 (WP_048058940.1, 426 aa)
  L-glutamate + NAD(+) + H2O = 2-oxoglutarate + NH4(+) + NADH + H(+); L-glutamate + NADP(+) + H2O = 2-oxoglutarate + NH4(+) + NADPH + H(+)
- GltD, NADPH-dependent glutamate synthase small chain (COG0493; EC 1.4.1.13): DKAM_RS00480 (WP_012607771.1, 470 aa), DKAM_RS04855 (WP_012608682.1, 363 aa)
  2 L-glutamate + NADP(+) = L-glutamine + 2-oxoglutarate + NADPH + H(+)
Not found in this genome: GlnA (COG0174), GltB1 (COG0067), GltB2 (COG0069), GltB3 (COG0070)

Pathway or system: Glutamine biosynthesis.
